A KEGG organism pathway
Organism: Stutzerimonas stutzeri CCUG 29243 (Prokaryotes > Bacteria > other Gammaproteobacteria > Stutzerimonas)
Genes are placed on KEGG's reference pathway by orthology. The organism may not use every step.

Genes
- A458_07975: DNA mismatch repair protein MutS [K03555]
- mutL (A458_03100): DNA mismatch repair protein [K03572]
- uvrD (A458_20415): DNA-dependent helicase II [K03657; EC 5.6.2.4]
- sbcB (A458_15950): exonuclease I [K01141; EC 3.1.11.1]
- xseA (A458_05585): exodeoxyribonuclease VII large subunit [K03601; EC 3.1.11.6]
- A458_02955: exodeoxyribonuclease VII small subunit [K03602; EC 3.1.11.6]
- A458_14475: single-stranded-DNA-specific exonuclease RecJ [K07462; EC 3.1.-.-]
- A458_06145: single-stranded DNA-binding protein [K03111]
- A458_17935: single-stranded DNA-binding protein [K03111]
- dnaE (A458_08330): DNA polymerase III subunit alpha [K02337; EC 2.7.7.7]
- A458_00015: DNA polymerase III subunit beta [K02338; EC 2.7.7.7]
- A458_11735: DNA polymerase III subunits gamma and tau [K02343; EC 2.7.7.7]
- holA (A458_02665): DNA polymerase III subunit delta [K02340; EC 2.7.7.7]
- A458_13835: DNA polymerase III subunit delta' [K02341; EC 2.7.7.7]
- A458_01810: exonuclease [K02342; EC 2.7.7.7]
- A458_09530: DNA polymerase III subunit epsilon [K02342; EC 2.7.7.7]
- A458_05355: DNA polymerase III subunit chi [K02339; EC 2.7.7.7]
- ligB (A458_01645): NAD-dependent DNA ligase LigB [K01972; EC 6.5.1.2]
- ligA (A458_11540): NAD-dependent DNA ligase LigA [K01972; EC 6.5.1.2]
- A458_15110: D12 class N6 adenine-specific DNA methyltransferase [K06223; EC 2.1.1.72]

The pathway described above: Mismatch repair - Stutzerimonas stutzeri CCUG 29243
KEGG pathway psc03430
Class: Genetic Information Processing > Replication and repair

DNA mismatch repair (MMR) is a highly conserved biological pathway that plays a key role in maintaining genomic stability. MMR corrects DNA mismatches generated during DNA replication, thereby preventing mutations from becoming permanent in dividing cells. MMR also suppresses homologous recombination and was recently shown to play a role in DNA damage signaling. Defects in MMR are associated with genome-wide instability, predisposition to certain types of cancer including HNPCC, resistance to certain chemotherapeutic agents, and abnormalities in meiosis and sterility in mammalian systems. The Escherichia coli MMR pathway has been extensively studied and is well characterized. In E. coli, the mismatch-activated MutS-MutL-ATP complex licenses MutH to incise the nearest unmethylated GATC sequence. UvrD and an exonuclease generate a gap. This gap is filled by pol III and DNA ligase. The GATC sites are then methylated by Dam. Several human MMR proteins have been identified based on their homology to E. coli MMR proteins. These include human homologs of MutS and MutL. Although E. coli MutS and MutL proteins are homodimers, human MutS and MutL homologs are heterodimers. The role of hemimethylated dGATC sites as a signal for strand discrimination is not conserved from E. coli to human. Human MMR is presumed to be nick-directed in vivo, and is thought to discriminate daughter and template strands using a strand-specific nick.
